A KEGG organism pathway
Organism: Eggerthella sp. YY7918 (Prokaryotes > Bacteria > Actinomycetota > Eggerthella)
Genes are placed on KEGG's reference pathway by orthology. The organism may not use every step.

## Reactions
- Hexadecanoic acid <=> Palmitoyl-CoA. ATP + Hexadecanoic acid + CoA <=> AMP + Palmitoyl-CoA + Diphosphate (R01280, EC 6.2.1.3). Catalysed by long-chain-fatty-acid---CoA ligase: CaiC (EGYY_03190).
- Aldehyde <=> Fatty acid. Aldehyde + NAD+ + H2O <=> Fatty acid + NADH + H+ (R00631, EC 1.2.1.3). Catalysed by aldehyde dehydrogenase (NAD+): EGYY_06650, EGYY_18160.

## Compounds on the reference map, across all species
CoA; Acetyl-CoA; Aldehyde; Butanoyl-CoA; Palmitoyl-CoA; Fatty acid; Primary alcohol; Acyl-carrier protein; Hexadecanoic acid; Acetoacetyl-CoA; Reduced rubredoxin; Oxidized rubredoxin; Glutarate; Hexadecanal; Glutaryl-CoA; Long-chain fatty acid; 1-Hexadecanol; Crotonoyl-CoA; (S)-3-Hydroxybutanoyl-CoA; Alkane; Lauroyl-CoA; Octanoyl-CoA; Tetradecanoyl-CoA; L-Palmitoylcarnitine; 2-trans-Dodecenoyl-CoA; omega-Hydroxy fatty acid; (R)-3-Hydroxybutanoyl-CoA; alpha-Hydroxy fatty acid; (S)-3-Hydroxyhexadecanoyl-CoA; 3-Oxopalmitoyl-CoA; (S)-3-Hydroxytetradecanoyl-CoA; 3-Oxotetradecanoyl-CoA; (S)-3-Hydroxydodecanoyl-CoA; 3-Oxododecanoyl-CoA; (S)-Hydroxydecanoyl-CoA; 3-Oxodecanoyl-CoA; (S)-3-Hydroxyoctanoyl-CoA; 3-Oxooctanoyl-CoA; (S)-Hydroxyhexanoyl-CoA; 3-Oxohexanoyl-CoA; Hexanoyl-CoA; trans-Hex-2-enoyl-CoA; trans-Hexadec-2-enoyl-CoA; trans-Tetradec-2-enoyl-CoA; Decanoyl-CoA; trans-Dec-2-enoyl-CoA; trans-Oct-2-enoyl-CoA; trans,cis-Lauro-2,6-dienoyl-CoA; cis,cis-3,6-Dodecadienoyl-CoA; Long-chain acyl-[acyl-carrier protein]

This pathway is Fatty acid degradation - Eggerthella sp. YY7918.
KEGG pathway eyy00071
Class: Metabolism > Lipid metabolism

## Modules complete in this genome
- beta-Oxidation, acyl-CoA synthesis (M00086)

## Related pathways
- Citrate cycle (TCA cycle); Fatty acid biosynthesis; Glycerolipid metabolism; Glyoxylate and dicarboxylate metabolism; Butanoate metabolism
